Organism: Mus musculus (translated from human by orthology)
Evidence: text mining, prediction, high-throughput screens or automatic expansion of pathway diagrams; not curated as such by hand

Text-mined or predicted regulation:
1. Transcription factors without a cited paper, each regulates transcription of [this gene product]: Cebpa, Ctcf, Foxa1, Gata3, Hnf4a, Stat1, Tfap2c [PAZAR, DoRothEA confidence D]; Hnf1b [HOCOMOCO, JASPAR, ReMap, DoRothEA confidence C]

Target: Havcr1
Identifier: A0A0A0MQ86